Pyridoxal 5'-phosphate biosynthesis in Halanaerobium saccharolyticum subsp. saccharolyticum DSM 6643

Class: Cofactor biosynthesis. Proteins placed by automatic annotation (unreviewed entries).

Member: pyridoxal 5'-phosphate synthase (glutamine hydrolyzing) (EC 4.3.3.6). Genes: pdxS (HSACCH_01560, M5EF43)
  aldehydo-D-ribose 5-phosphate + D-glyceraldehyde 3-phosphate + L-glutamine = pyridoxal 5'-phosphate + L-glutamate + phosphate + 3 H2O + H(+) [RHEA:31507]
Member: pyridoxal 5'-phosphate synthase (glutamine hydrolyzing) (EC 4.3.3.6); glutaminase (EC 3.5.1.2). Genes: pdxT (HSACCH_01559, M5E1G6)
  aldehydo-D-ribose 5-phosphate + D-glyceraldehyde 3-phosphate + L-glutamine = pyridoxal 5'-phosphate + L-glutamate + phosphate + 3 H2O + H(+) [RHEA:31507]
  L-glutamine + H2O = L-glutamate + NH4(+) [RHEA:15889]
